Sec pathway in Lignipirellula cremea Pla85 3 4

Genome GCF_007751035.1 (Planctomycetota); 6 of 9 orthologous groups present.

- SecA, Preprotein translocase subunit SecA (COG0653): Pla8534_RS11540 (WP_145053011.1, 629 aa), Pla8534_RS14140 (WP_145053824.1, 649 aa), Pla8534_RS34280 (WP_145058708.1, 637 aa), Pla8534_RS37055 (WP_145055519.1, 1235 aa)
- SecE, Preprotein translocase subunit SecE (COG0690): Pla8534_RS30620 (WP_145057464.1, 150 aa)
- SecY, Preprotein translocase subunit SecY (COG0201): Pla8534_RS04790 (WP_145049780.1, 457 aa)
- Srp, Signal recognition particle GTPase Srp/Ffh (COG0541): Pla8534_RS28795 (WP_145056770.1, 488 aa)
- FtsY, Signal recognition particle GTPase FtsY (COG0552): Pla8534_RS10185 (WP_145052388.1, 299 aa)
- YidC, Membrane protein insertase Oxa1/YidC/SpoIIIJ (COG0706): Pla8534_RS18535 (WP_197442358.1, 798 aa)
Not found in this genome: SecB (COG1952), SecG (COG1314), Oxa1 (COG1422)
